Organism: Actinidia chinensis
Source: MapMan bin assignment (PLAZA 5.0)

Genes assigned to this bin (2):
- Actinidia02894
- Actinidia13138

MapMan bin: Protein modification > glycosylation > N-linked glycosylation > oligosaccharyl transferase (OST) complex > component OST4
Identifier: 18.1.1.5.4
Parent bin: Protein modification > glycosylation > N-linked glycosylation > oligosaccharyl transferase (OST) complex
